# Pinene, camphor and geraniol degradation - Sphingomonas sediminicola
KEGG pathway ssed00907
Organism: Sphingomonas sediminicola (Prokaryotes > Bacteria > Alphaproteobacteria > Sphingomonas)
The steps and any description are KEGG's general ones. This genome's genes are matched to them by orthology.
Class: Metabolism > Metabolism of terpenoids and polyketides

Reactions:
  3-Hydroxy-3-(4-methylpent-3-en-1-yl)glutaryl-CoA => 7-Methyl-3-oxo-6-octenoyl-CoA. 3-Hydroxy-3-(4-methylpent-3-en-1-yl)glutaryl-CoA <=> 7-Methyl-3-oxo-6-octenoyl-CoA + Acetate (R08090, EC 4.1.3.4). Catalysed by hydroxymethylglutaryl-CoA lyase: H9L14_04585.
  (2E)-5-Methylhexa-2,4-dienoyl-CoA => 3-Hydroxy-5-methylhex-4-enoyl-CoA. (2E)-5-Methylhexa-2,4-dienoyl-CoA + H2O <=> 3-Hydroxy-5-methylhex-4-enoyl-CoA (R08093, EC 4.2.1.17). Catalysed by enoyl-CoA hydratase: H9L14_00845.
  cis-2-Methyl-5-isopropylhexa-2,5-dienoyl-CoA => 3-Hydroxy-2,6-dimethyl-5-methylene-heptanoyl-CoA. cis-2-Methyl-5-isopropylhexa-2,5-dienoyl-CoA + H2O <=> 3-Hydroxy-2,6-dimethyl-5-methylene-heptanoyl-CoA (R06411, EC 4.2.1.17). Catalysed by enoyl-CoA hydratase: H9L14_00845.
  trans-2-Methyl-5-isopropylhexa-2,5-dienoyl-CoA => 3-Hydroxy-2,6-dimethyl-5-methylene-heptanoyl-CoA. trans-2-Methyl-5-isopropylhexa-2,5-dienoyl-CoA + H2O <=> 3-Hydroxy-2,6-dimethyl-5-methylene-heptanoyl-CoA (R06412, EC 4.2.1.17). Catalysed by enoyl-CoA hydratase: H9L14_00845.
